L-glutamine biosynthesis III

Organism: Camellia sinensis
Source: TeaCyc enzyme list, placed on PMN pathways by enzyme name (computationally predicted pathway/genome database)

Identifier: PWY-6549
Synonyms: L-glutamine biosynthesis (nitrogen remobilization from senescing leaves); glutamine biosynthesis (nitrogen remobilization from senescing leaves)
Pathway class: L-glutamine Biosynthesis
Linked pathways: pyruvate -> alanine degradation III
Evidence in the reference record: experimental
References: PMID 20202167

Summary (from the reference record of this pathway):
General Background In plants, the protein levels in seeds influence seed survival in natural settings and help determine the seeds' nutritional value and processing properties when they are grown for human and animal consumption. A large fraction of this protein content may be derived from the remobilization of nitrogen from proteins in senescing leaves [PMID 11244107, 16690166, 17244043]. This nitrogen can be transported in the form of amino acids, prinicipally glutamine, through the phloem. Improving the efficiency of this process could lead to the production of seed-based crops with higher protein levels [PMID 20202167]. One of the enzymes in this pathway, pyruvate, orthodiphosphate dikinase (PPDK), plays a prominent role in photosynthesis in C4 plants such as Zea mays (maize), yet it is also expressed in C3 plants, such as Arabidopsis thaliana col. This pathway may help to explain the physiological function of PPDK in C3 plants [PMID 20202167]. Interestingly, in all plant species studied to date, both a cytosolic and a chloroplastic isoform of the PPDK enzyme are generated from alternative promoters upstream of the same chromosomal locus. Over-expression of the cytosolic form of this enzyme in Arabidopsis during senescence can lead to an increase in seed weight and seed nitrogen content indicating that this form of the enzyme may be important for nitrogen remobilization [PMID 20202167]. About This Pathway Portions of this pathway likely occurs in several subcellular compartments, notably, the cytosol, mitochondria, and chloroplast. The pyruvate that initally feeds into this pathway may be derived from the deamination of some amino acids, such as threonine, glycine, serine, alanine, and cysteine. Starting with pyruvate, after the sequential activities of cytosolic PPDK and PEP carboxylase, the oxaloacetate (OAA) produced can flow into the TCA cycle in the mitochondria where it can be converted to citrate. The citrate may be metabolized in the mitochondria or the cytosol by aconitase. The subsequent transformation of isocitrate into 2-oxoglutarate can be catalyzed by NAD+-dependent isocitrate dehydrogenase in the mitochondria [PMID 16527867] or by NADP+-dependent isocitrate dehydrogenase in the cytosol [PMID 20199623, 20202167]. In the chloroplast, this 2-oxoglutarate carbon skeleton can then be transformed into a nitrogen-transporting amino acid by the activities of glutamate synthase and glutamine synthase. The resulting L-glutamine can then be exported to seeds through the phloem [PMID 20202167].

Reactions in order:
1. pyruvate + phosphate + ATP <=> H+ + phosphoenolpyruvate + AMP + diphosphate (EC 2.7.9.1; PYRUVATEORTHOPHOSPHATE-DIKINASE-RXN)
   enzyme: pyruvate phosphate dikinase, encoded by CSS0013368, CSS0033563, CSS0018237
2. phosphoenolpyruvate + hydrogen carbonate => phosphate + oxaloacetate (EC 4.1.1.31; PEPCARBOX-RXN)
   enzyme: phosphoenolpyruvate carboxylase, encoded by CSS0040933, CSS0020356, CSS0043479, CSS0044315, CSS0000407, CSS0003578, CSS0004165, CSS0027131, CSS0028168, CSS0028472, CSS0044860, CSS0045418, CSS0048494, CSS0036334, CSS0018591
3. acetyl-CoA + H2O + oxaloacetate => citrate + coenzyme A + H+ (EC 2.3.3.3, 2.3.3.16, 2.3.3.1; CITSYN-RXN)
   enzyme: citrate synthase, encoded by CSS0020062, CSS0004924, CSS0027416, CSS0034735, CSS0014563
4. citrate <=> cis-aconitate + H2O (EC 4.2.1.3; ACONITATEDEHYDR-RXN)
   enzyme: aconitase, encoded by CSS0019705, CSS0019948, CSS0021416, CSS0042708, CSS0021785, CSS0024976, CSS0025986, CSS0026640, CSS0007945, CSS0008167, CSS0008744, CSS0028396, CSS0028926, CSS0029268, CSS0029474, CSS0044706, CSS0045242, CSS0045677, CSS0049872, CSS0039465
5. cis-aconitate + H2O <=> D-threo-isocitrate (EC 4.2.1.3; ACONITATEHYDR-RXN)
   enzyme: aconitase, encoded by CSS0019705, CSS0019948, CSS0021416, CSS0042708, CSS0021785, CSS0024976, CSS0025986, CSS0026640, CSS0007945, CSS0008167, CSS0008744, CSS0028396, CSS0028926, CSS0029268, CSS0029474, CSS0044706, CSS0045242, CSS0045677, CSS0049872, CSS0039465
6. D-threo-isocitrate + NADP+ <=> 2-oxoglutarate + CO2 + NADPH (EC 1.1.1.42; ISOCITDEH-RXN)
   enzyme: isocitrate dehydrogenase, encoded by CSS0023487, CSS0000398, CSS0023740, CSS0024973, CSS0030795, CSS0032045, CSS0044726, CSS0046376, CSS0046864, CSS0035237, CSS0036408, CSS0050197, CSS0019357
7. NAD+ + D-threo-isocitrate => 2-oxoglutarate + NADH + CO2 (EC 1.1.1.286, 1.1.1.41; ISOCITRATE-DEHYDROGENASE-NAD+-RXN)
   enzyme: isocitrate dehydrogenase, encoded by CSS0023487, CSS0000398, CSS0023740, CSS0024973, CSS0030795, CSS0032045, CSS0044726, CSS0046376, CSS0046864, CSS0035237, CSS0036408, CSS0050197, CSS0019357
   follows step 5
8. 2-oxoglutarate + L-glutamine + 2 reduced ferredoxin [iron-sulfur] cluster + 2 H+ => 2 L-glutamate + 2 oxidized ferredoxin [iron-sulfur] cluster (EC 1.4.7.1; GLUTAMATE-SYNTHASE-FERREDOXIN-RXN)
   enzyme: glutamate synthase (ferredoxin), encoded by CSS0022197, CSS0044676, CSS0013560, CSS0039913
   follows step 6
9. ammonium + L-glutamate + ATP => H+ + L-glutamine + ADP + phosphate (EC 6.3.1.2; GLUTAMINESYN-RXN)
   enzyme: glutamine synthetase, encoded by CSS0026308, CSS0026524, CSS0007224, CSS0007310, CSS0011691, CSS0034978, CSS0049154, CSS0015313, CSS0037306, CSS0039174, CSS0039720

Genes (71): CSS0013368, CSS0033563, CSS0018237, CSS0040933, CSS0020356, CSS0043479, CSS0044315, CSS0000407, CSS0003578, CSS0004165, CSS0027131, CSS0028168, CSS0028472, CSS0044860, CSS0045418, CSS0048494, CSS0036334, CSS0018591, CSS0020062, CSS0004924, CSS0027416, CSS0034735, CSS0014563, CSS0019705, CSS0019948, CSS0021416, CSS0042708, CSS0021785, CSS0024976, CSS0025986, CSS0026640, CSS0007945, CSS0008167, CSS0008744, CSS0028396, CSS0028926, CSS0029268, CSS0029474, CSS0044706, CSS0045242, CSS0045677, CSS0049872, CSS0039465, CSS0023487, CSS0000398, CSS0023740, CSS0024973, CSS0030795, CSS0032045, CSS0044726, CSS0046376, CSS0046864, CSS0035237, CSS0036408, CSS0050197, CSS0019357, CSS0022197, CSS0044676, CSS0013560, CSS0039913, CSS0026308, CSS0026524, CSS0007224, CSS0007310, CSS0011691, CSS0034978, CSS0049154, CSS0015313, CSS0037306, CSS0039174, CSS0039720
